Subunit: HSPG2
Organism: Homo sapiens

Predicted complexes listed under this subunit:
GPC5, HSPG2 [hu.MAP3]
TPP2, HSPG2, DOK3 [hu.MAP]
GPC5, HSPG2, FXYD6 [hu.MAP3]
RENBP, HSPG2, TINAGL1 [hu.MAP2]
HSPG2, TINAGL1 [hu.MAP, hu.MAP2]